Aeromicrobium_sp__Leaf245_SEED_model (roschlec/phdproject): Glycine, serine and threonine metabolism
Organism: Aeromicrobium sp. Leaf245
25 reactions and 36 genes.
The model file names no subsystems; reactions are grouped by the subsystem or pathway that their identifiers have in BiGG, VMH, KEGG or MetaCyc, so a group may be only a fragment of its pathway.

1. ATP:L-aspartate 4-phosphotransferase (rxn00337_c0), EC 2.7.2.4
   ATP + L-Aspartate ⇌ ADP + 4-Phospho-L-aspartate  (cytosol_0)
   Genes: fig|1736306.4.peg.3165 or fig|1736306.4.peg.1859

2. L-Aspartate-4-semialdehyde:NADP+ oxidoreductase (phosphorylating) (rxn01643_c0), EC 1.2.1.11
   NADPH + H+ + 4-Phospho-L-aspartate → NADP + Phosphate + L-Aspartate4-semialdehyde  (cytosol_0)
   Genes: fig|1736306.4.peg.3164 or fig|1736306.4.peg.3164

3. L-Homoserine:NAD+ oxidoreductase (rxn01301_c0), EC 1.1.1.3
   NAD + L-Homoserine ⇌ NADH + H+ + L-Aspartate4-semialdehyde  (cytosol_0)
   Genes: fig|1736306.4.peg.1423 or fig|1736306.4.peg.1423

4. L-Homoserine:NADP+ oxidoreductase (rxn01302_c0), EC 1.1.1.3
   NADP + L-Homoserine ⇌ NADPH + H+ + L-Aspartate4-semialdehyde  (cytosol_0)
   Genes: fig|1736306.4.peg.1423 or fig|1736306.4.peg.1423

5. Aminoacetone:oxygen oxidoreductase(deaminating)(flavin-containing) (rxn01833_c0), EC 1.4.3.21, 1.4.3.4
   H2O + O2 + Aminoacetone → NH3 + H2O2 + 2-Oxopropanal  (cytosol_0)
   Genes: fig|1736306.4.peg.1352

6. ATP:L-homoserine O-phosphotransferase (rxn01300_c0), EC 2.7.1.39
   ATP + L-Homoserine ⇌ ADP + H+ + O-Phospho-L-homoserine  (cytosol_0)
   Genes: fig|1736306.4.peg.1425

7. O phospho L homoserine phosphate lyase adding waterL threonine forming (rxn01069_c0), EC 4.2.3.1, 4.2.99.2
   H2O + O-Phospho-L-homoserine → Phosphate + L-Threonine  (cytosol_0)
   Genes: fig|1736306.4.peg.1424 or fig|1736306.4.peg.3022

8. L threonine ammonia lyase 2 oxobutanoate forming (rxn00737_c0), EC 4.3.1.19
   L-Threonine → NH3 + 2-Oxobutyrate  (cytosol_0)
   Genes: fig|1736306.4.peg.883 or fig|1736306.4.peg.2909

9. L-Arginine:glycine amidinotransferase (rxn00404_c0), EC 2.1.4.1
   Glycine + L-Arginine ⇌ Ornithine + Glycocyamine  (cytosol_0)
   Genes: fig|1736306.4.peg.1829

10. O phospho L serine phosphohydrolase (rxn00420_c0), EC 3.1.3.3
   H2O + phosphoserine → Phosphate + L-Serine  (cytosol_0)
   Genes: fig|1736306.4.peg.2870 or fig|1736306.4.peg.1089 or fig|1736306.4.peg.653

11. 5,10-Methylenetetrahydrofolate:glycine hydroxymethyltransferase (rxn00692_c0), EC 2.1.2.1
   H2O + Glycine + 5-10-Methylenetetrahydrofolate ⇌ L-Serine + Tetrahydrofolate  (cytosol_0)
   Genes: fig|1736306.4.peg.2627

12. L serine hydro lyase adding hydrogen sulfide L cysteine forming (rxn05909_c0), EC 4.2.1.22
   L-Serine + H+ + H2S ⇌ H2O + L-Cysteine  (cytosol_0)
   Genes: fig|1736306.4.peg.2400

13. L serine hydro lyase adding 1 C indol 3 ylglycerol 3 phosphate L tryptophan and glyceraldehyde 3 phosphate forming (rxn01964_c0), EC 4.2.1.20
   L-Serine + Indoleglycerol phosphate → H2O + L-Tryptophan + Glyceraldehyde3-phosphate  (cytosol_0)
   Genes: (fig|1736306.4.peg.2354 and fig|1736306.4.peg.2355) or fig|1736306.4.peg.2863

14. S aminomethyldihydrolipoylprotein 6S tetrahydrofolate aminomethyltransferase ammonia forming (rxn06600_c0), EC 2.1.2.10
   Tetrahydrofolate + S-Aminomethyldihydrolipoylprotein → NH3 + 5-10-Methylenetetrahydrofolate + Dihydrolipolprotein  (cytosol_0)
   Genes: (fig|1736306.4.peg.1205 and fig|1736306.4.peg.2250) or fig|1736306.4.peg.549

15. dihydrolipoylprotein:NAD+ oxidoreductase (rxn06493_c0), EC 1.8.1.4
   NAD + Dihydrolipolprotein ⇌ NADH + H+ + Lipoylprotein  (cytosol_0)
   Genes: fig|1736306.4.peg.405 or (fig|1736306.4.peg.1200 and fig|1736306.4.peg.1205) or unknown genes and fig|1736306.4.peg.1205)

16. glycine lipoylprotein oxidoreductase decarboxylating and acceptor aminomethylating (rxn06377_c0), EC 1.4.4.2
   Glycine + H+ + Lipoylprotein → CO2 + S-Aminomethyldihydrolipoylprotein  (cytosol_0)
   Genes: fig|1736306.4.peg.1200

17. rxn12191 (rxn12191_c0), EC 1.1.1.-, 1.1.1.1
   NADP + Choline ⇌ NADPH + H+ + Betaine aldehyde  (cytosol_0)
   Genes: fig|1736306.4.peg.2208 or fig|1736306.4.peg.2447 or fig|1736306.4.peg.5

18. p-cumic alcohol:NAD+ oxidoreductase (rxn01867_c0), EC 1.2.1.8
   H2O + NAD + Betaine aldehyde → NADH + 2 H+ + BET  (cytosol_0)
   Genes: fig|1736306.4.peg.1724

19. p-Cumic alcohol:NADP+ oxidoreductase (rxn01868_c0), EC 1.2.1.8
   H2O + NADP + Betaine aldehyde → NADPH + 2 H+ + BET  (cytosol_0)
   Genes: fig|1736306.4.peg.1724

20. choline dehydrogenase (rxn10770_c0), EC 1.1.1.1
   NAD + Choline ⇌ NADH + H+ + Betaine aldehyde  (cytosol_0)
   Genes: (fig|1736306.4.peg.1723 or fig|1736306.4.peg.2529) or (fig|1736306.4.peg.5 or fig|1736306.4.peg.2447 or fig|1736306.4.peg.2208)

21. L cystathionine cysteine lyase deaminating 2 oxobutanoate forming (rxn00742_c0), EC 4.4.1.1
   H2O + Cystathionine → NH3 + L-Cysteine + 2-Oxobutyrate  (cytosol_0)
   Genes: fig|1736306.4.peg.2399

22. 3-Phosphoserine:2-oxoglutarate aminotransferase (rxn02914_c0), EC 2.6.1.52
   2-Oxoglutarate + phosphoserine ⇌ L-Glutamate + 3-Phosphonooxypyruvate  (cytosol_0)
   Genes: fig|1736306.4.peg.933

23. 3-Phospho-D-glycerate:NAD+ 2-oxidoreductase (rxn01101_c0), EC 1.1.1.95
   NAD + 3-Phosphoglycerate ⇌ NADH + H+ + 3-Phosphonooxypyruvate  (cytosol_0)
   Genes: fig|1736306.4.peg.913 or fig|1736306.4.peg.2726

24. ATP:(R)-glycerate 3-phosphotransferase (rxn01102_c0), EC 2.7.1.31
   ATP + Glycerate ⇌ ADP + H+ + 3-Phosphoglycerate  (cytosol_0)
   Genes: fig|1736306.4.peg.2261

25. D-Glycerate-3-phosphate phosphohydrolase (rxn01099_c0), EC 3.1.3.38
   H2O + 3-Phosphoglycerate ⇌ Phosphate + Glycerate  (cytosol_0)
   Genes: fig|1736306.4.peg.1256